External stimuli response > multi-stress > regulatory protein (TSPO)
Zostera marina, MapMan bin assignment (PLAZA 5.0)

Identifier: 26.12.1
Parent bin: External stimuli response > multi-stress

Genes assigned to this bin (1):
- Zosma03g18510
